Ligand: apoeb
Organism: Danio rerio
Protein name: Apolipoprotein Eb

Receptors in cell-cell communication lists:
abca1a: listed by ConnectomeDB2025; inferred from the human pair; PMID 14754908, 24814386
ldlra: listed by ConnectomeDB2025; inferred from the human pair; PMID 12036962
lrp1ab: listed by ConnectomeDB2025; inferred from the human pair; PMID 22622580, 2779654, 31677479
lrp2a: listed by ConnectomeDB2025; inferred from the human pair; PMID 11421580
lrp4: listed by ConnectomeDB2025; inferred from the human pair; PMID 17889837
lrp5: listed by ConnectomeDB2025; inferred from the human pair; PMID 9832610
lrp8: listed by ConnectomeDB2025; inferred from the human pair; PMID 12167620, 12950167
lsr: listed by ConnectomeDB2025; inferred from the human pair; PMID 29178324, 7509190
scarb1: listed by ConnectomeDB2025; inferred from the human pair; PMID 12138091
sorl1: listed by ConnectomeDB2025; inferred from the human pair; PMID 11294867
vldlr: listed by ConnectomeDB2025; inferred from the human pair; PMID 12167620